A KEGG organism pathway
Organism: Candidatus Methylopumilus planktonicus (Prokaryotes > Bacteria > Betaproteobacteria > Methylopumilus)
Genes are placed on KEGG's reference pathway by orthology. The organism may not use every step.

[Interactions and regulation (reference wiring, genes placed by orthology)]
  beta-Lactam antibiotics inhibits mrcA, mrdA, penA and the complex of bepE + BN1208_0019 [acrA] + BN1208_1363 [tolC]/BN1208_0017 [oprM].
  beta-Lactam antibiotics indirectly activates BN1208_1303 [ampG].
  BN1208_1303 [ampG] indirectly activates nagZ.

[Genes]
  BN1208_1303: conserved membrane protein of unknown function [K08218]
  nagZ (BN1208_0439): Beta-hexosaminidase [K01207; EC 3.2.1.52]
  BN1208_0019: Efflux transporter, RND family, MFP subunit [K03585]
  bepE (BN1208_0018): Efflux pump membrane transporter BepE [K18138]
  BN1208_0017: RND efflux system, outer membrane lipoprotein, NodT family [K18139]
  BN1208_1363: Type I secretion outer membrane protein, TolC family [K12340]
  mrcA (BN1208_1286): Penicillin-binding protein 1A [Includes: Penicillin-insensitive transglycosylase; Penicillin-sensitive transpeptidase] [K05366; EC 2.4.99.28, 3.4.16.4]
  mrdA (BN1208_1312): transpeptidase involved in peptidoglycan synthesis (penicillin-binding protein 2) [K05515; EC 3.4.16.4]
  penA (BN1208_1178): Penicillin-binding protein 2 [K03587; EC 3.4.16.4]

This pathway is beta-Lactam resistance - Candidatus Methylopumilus planktonicus.
KEGG pathway mbat01501
Class: Human Diseases > Drug resistance: antimicrobial
